Exopolysaccharide biosynthesis - Rhodococcus aetherivorans
KEGG pathway rav00543
Organism: Rhodococcus aetherivorans (Prokaryotes > Bacteria > Actinomycetota > Rhodococcus)
The steps and any description are KEGG's general ones. This genome's genes are matched to them by orthology.
Class: Metabolism > Glycan biosynthesis and metabolism

## Genes
* AAT18_07400: glycosyl transferase family 1 [K03208]
* AAT18_07465: colanic acid biosynthesis acetyltransferase [K03818; EC 2.3.1.-]
* AAT18_10190: UDP-phosphate alpha-N-acetylglucosaminyl 1-phosphate transferase [K02851; EC 2.7.8.33, 2.7.8.35]
* AAT18_07485: serine acetyltransferase [K00640; EC 2.3.1.30]
* AAT18_22545: serine acetyltransferase [K00640; EC 2.3.1.30]
